# Terpenoid backbone biosynthesis - Cellulophaga algicola
KEGG pathway cao00900
Organism: Cellulophaga algicola (Prokaryotes > Bacteria > Bacteroidota > Cellulophaga)
The steps and any description are KEGG's general ones. This genome's genes are matched to them by orthology.
Class: Metabolism > Metabolism of terpenoids and polyketides

Terpenoids, also known as isoprenoids, are a large class of natural products consisting of isoprene (C5) units. There are two biosynthetic pathways, the mevalonate pathway and the non-mevalonate pathway or the MEP/DOXP pathway, for the terpenoid building blocks: isopentenyl diphosphate (IPP) and dimethylallyl diphosphate (DMAPP). The action of prenyltransferases then generates higher-order building blocks: geranyl diphosphate (GPP), farsenyl diphosphate (FPP), and geranylgeranyl diphosphate (GGPP), which are the precursors of monoterpenoids (C10), sesquiterpenoids (C15), and diterpenoids (C20), respectively. Condensation of these building blocks gives rise to the precursors of sterols (C30) and carotenoids (C40). The MEP/DOXP pathway is absent in higher animals and fungi, but in green plants the MEP/DOXP and mevalonate pathways co-exist in separate cellular compartments. The MEP/DOXP pathway, operating in the plastids, is responsible for the formation of essential oil monoterpenes and linalyl acetate, some sesquiterpenes, diterpenes, and carotenoids and phytol. The mevalonate pathway, operating in the cytosol, gives rise to triterpenes, sterols, and most sesquiterpenes.

## C10-C20 isoprenoid biosynthesis, bacteria (module M00364, complete in this genome)
1) Dimethylallyl diphosphate + Isopentenyl diphosphate => Geranyl diphosphate. Dimethylallyl diphosphate + Isopentenyl diphosphate <=> Diphosphate + Geranyl diphosphate (R01658, EC 2.5.1.1). Catalysed by geranylgeranyl diphosphate synthase, type II: Celal_1770.
2) Geranyl diphosphate + Isopentenyl diphosphate => trans,trans-Farnesyl diphosphate. Geranyl diphosphate + Isopentenyl diphosphate <=> Diphosphate + trans,trans-Farnesyl diphosphate (R02003, EC 2.5.1.10). Catalysed by geranylgeranyl diphosphate synthase, type II: Celal_1770.
3) trans,trans-Farnesyl diphosphate + Isopentenyl diphosphate => Geranylgeranyl diphosphate. trans,trans-Farnesyl diphosphate + Isopentenyl diphosphate <=> Diphosphate + Geranylgeranyl diphosphate (R02061, EC 2.5.1.29). Catalysed by geranylgeranyl diphosphate synthase, type II: Celal_1770.

## C5 isoprenoid biosynthesis, mevalonate pathway (module M00095, partly present)
1) Acetyl-CoA <=> Acetoacetyl-CoA. 2 Acetyl-CoA <=> CoA + Acetoacetyl-CoA (R00238, EC 2.3.1.9). Catalysed by acetyl-CoA C-acetyltransferase: Celal_2932.
2) Acetoacetyl-CoA + Acetyl-CoA => (S)-3-Hydroxy-3-methylglutaryl-CoA. Reaction R01978. No gene is listed for this step.
3) (S)-3-Hydroxy-3-methylglutaryl-CoA => (R)-Mevalonate. Reaction R02082. No gene is listed for this step.
4) (R)-Mevalonate => (R)-5-Phosphomevalonate. ATP + (R)-Mevalonate <=> ADP + (R)-5-Phosphomevalonate (R02245, EC 2.7.1.36). Catalysed by mevalonate kinase: Celal_0971.
5) (R)-5-Phosphomevalonate => (R)-5-Diphosphomevalonate. Reaction R03245. No gene is listed for this step.
6) (R)-5-Diphosphomevalonate => Isopentenyl diphosphate. ATP + (R)-5-Diphosphomevalonate <=> ADP + Orthophosphate + Isopentenyl diphosphate + CO2 (R01121, EC 4.1.1.33). Catalysed by diphosphomevalonate decarboxylase: Celal_0972.
7) Isopentenyl diphosphate <=> Dimethylallyl diphosphate (R01123, EC 5.3.3.2). Catalysed by isopentenyl-diphosphate Delta-isomerase: Celal_2391, Celal_0026.

## Further reactions
- (S)-3-Hydroxy-3-methylglutaryl-CoA <=> (R)-Mevalonate. (R)-Mevalonate + CoA + 2 NAD+ <=> (S)-3-Hydroxy-3-methylglutaryl-CoA + 2 NADH + 2 H+ (R02081, EC 1.1.1.88). Catalysed by hydroxymethylglutaryl-CoA reductase: Celal_0919.
- D-Glyceraldehyde 3-phosphate + Pyruvate <=> 1-Deoxy-D-xylulose 5-phosphate. Pyruvate + D-Glyceraldehyde 3-phosphate <=> 1-Deoxy-D-xylulose 5-phosphate + CO2 (R05636, EC 2.2.1.7). Catalysed by 1-deoxy-D-xylulose-5-phosphate synthase: Celal_1759.
- trans,trans-Farnesyl diphosphate => di-trans,poly-cis-Undecaprenyl diphosphate. trans,trans-Farnesyl diphosphate + 8 Isopentenyl diphosphate <=> di-trans,poly-cis-Undecaprenyl diphosphate + 8 Diphosphate (R06447, EC 2.5.1.31). Catalysed by undecaprenyl diphosphate synthase: Celal_2135.
- trans,trans-Farnesyl diphosphate => all-trans-Octaprenyl diphosphate. trans,trans-Farnesyl diphosphate + 5 Isopentenyl diphosphate <=> all-trans-Octaprenyl diphosphate + 5 Diphosphate (R09248, EC 2.5.1.90). Catalysed by octaprenyl-diphosphate synthase: Celal_2193.
- S-Farnesyl protein => Protein C-terminal S-farnesyl-L-cysteine. S-Farnesyl protein + H2O <=> Protein C-terminal S-farnesyl-L-cysteine + Peptide (R09845, EC 3.4.24.84). Catalysed by STE24 endopeptidase: Celal_2738.

## Modules complete in this genome
- C10-C20 isoprenoid biosynthesis, bacteria (M00364)
